A KEGG organism pathway
Organism: Streptococcus merionis (Prokaryotes > Bacteria > Bacilli > Streptococcus)
Derived from the reference map by orthology, which does not show that the pathway is active here.

[Genes]
  yqgN (SAMEA4412692_2151): 5-formyltetrahydrofolate cyclo-ligase [K01934; EC 6.3.3.2]
  folA (SAMEA4412692_0580): dihydrofolate reductase [K00287; EC 1.5.1.3]
  glyA (SAMEA4412692_0636): serine hydroxymethyltransferase [K00600; EC 2.1.2.1]
  thyA (SAMEA4412692_0579): thymidylate synthase [K00560; EC 2.1.1.45]

The pathway described above: Folate transport and metabolism - Streptococcus merionis
KEGG pathway smen04981
Class: Organismal Systems > Digestive system
